MapMan bin: Nucleotide metabolism > purines > catabolism > allantoate amidohydrolase (AAH)
Species: Fragaria vesca
Database: MapMan bin assignment (PLAZA 5.0)
Identifier: 6.1.5.8
Parent bin: Nucleotide metabolism > purines > catabolism

Genes assigned to this bin (1):
- FvH4_3g12850
